A KEGG organism pathway
Organism: Mariluticola halotolerans (Prokaryotes > Bacteria > Alphaproteobacteria > Mariluticola)
Derived from the reference map by orthology, which does not show that the pathway is active here.

Reaction sequence 1
(1) Propanoyl-CoA => (S)-Methylmalonyl-CoA. ATP + Propanoyl-CoA + HCO3- <=> ADP + Orthophosphate + (S)-Methylmalonyl-CoA (R01859, EC 6.4.1.3). Catalysed by propionyl-CoA carboxylase alpha subunit: L1P08_03680; propionyl-CoA carboxylase beta subunit: L1P08_03695.
(2) (S)-Methylmalonyl-CoA <=> (R)-Methylmalonyl-CoA. (R)-Methylmalonyl-CoA <=> (S)-Methylmalonyl-CoA (R02765, EC 5.1.99.1). Catalysed by methylmalonyl-CoA/ethylmalonyl-CoA epimerase: mce (L1P08_03670).
(3) (R)-Methylmalonyl-CoA <=> Succinyl-CoA (R00833, EC 5.4.99.2). Catalysed by methylmalonyl-CoA mutase: scpA (L1P08_03675).

Further reactions
L-Leucine <=> 4-Methyl-2-oxopentanoate. L-Leucine + 2-Oxoglutarate <=> 4-Methyl-2-oxopentanoate + L-Glutamate (R01090, EC 2.6.1.42). Catalysed by branched-chain amino acid aminotransferase: L1P08_00130.
Enzyme N6-(dihydrolipoyl)lysine => Enzyme N6-(lipoyl)lysine. Enzyme N6-(dihydrolipoyl)lysine + NAD+ <=> Enzyme N6-(lipoyl)lysine + NADH + H+ (R07618, EC 1.8.1.4). Catalysed by dihydrolipoyl dehydrogenase: lpdA (L1P08_03095), lpdA (L1P08_11865).
2-Methylbut-2-enoyl-CoA => (2S,3S)-3-Hydroxy-2-methylbutanoyl-CoA. (2S,3S)-3-Hydroxy-2-methylbutanoyl-CoA <=> 2-Methylbut-2-enoyl-CoA + H2O (R04204, EC 4.2.1.17). Catalysed by 3-hydroxyacyl-CoA dehydrogenase / enoyl-CoA hydratase / 3-hydroxybutyryl-CoA epimerase: L1P08_13675.
(2S,3S)-3-Hydroxy-2-methylbutanoyl-CoA <=> 2-Methylacetoacetyl-CoA. (2S,3S)-3-Hydroxy-2-methylbutanoyl-CoA + NAD+ <=> 2-Methylacetoacetyl-CoA + NADH + H+ (R04203, EC 1.1.1.35). Catalysed by 3-hydroxyacyl-CoA dehydrogenase / enoyl-CoA hydratase / 3-hydroxybutyryl-CoA epimerase: L1P08_13675.
Acetyl-CoA <=> Acetoacetyl-CoA. 2 Acetyl-CoA <=> CoA + Acetoacetyl-CoA (R00238, EC 2.3.1.9). Catalysed by acetyl-CoA C-acetyltransferase: L1P08_10515, L1P08_13115, L1P08_13680, L1P08_14820.
2-Methylprop-2-enoyl-CoA => (S)-3-Hydroxyisobutyryl-CoA. 2-Methylprop-2-enoyl-CoA + H2O <=> (S)-3-Hydroxyisobutyryl-CoA (R04224, EC 4.2.1.17). Catalysed by 3-hydroxyacyl-CoA dehydrogenase / enoyl-CoA hydratase / 3-hydroxybutyryl-CoA epimerase: L1P08_13675.
(S)-Methylmalonate semialdehyde => Methylmalonate. (S)-Methylmalonate semialdehyde + NAD+ + H2O <=> Methylmalonate + NADH + H+ (R03869, EC 1.2.1.3). Catalysed by aldehyde dehydrogenase (NAD+): L1P08_02220, L1P08_03625, L1P08_09150, L1P08_10070.
3-Methylcrotonyl-CoA <=> 3-Hydroxyisovaleryl-CoA. 3-Hydroxyisovaleryl-CoA <=> 3-Methylcrotonyl-CoA + H2O (R04137, EC 4.2.1.17). Catalysed by 3-hydroxyacyl-CoA dehydrogenase / enoyl-CoA hydratase / 3-hydroxybutyryl-CoA epimerase: L1P08_13675.
Acetoacetate => Acetoacetyl-CoA. ATP + Acetoacetate + CoA <=> AMP + Diphosphate + Acetoacetyl-CoA (R01357, EC 6.2.1.16). Catalysed by acetoacetyl-CoA synthetase: L1P08_10520.
L-Valine <=> 3-Methyl-2-oxobutanoic acid. L-Valine + 2-Oxoglutarate <=> 3-Methyl-2-oxobutanoic acid + L-Glutamate (R01214, EC 2.6.1.42). Catalysed by branched-chain amino acid aminotransferase: L1P08_00130.
2-Methyl-3-oxopropanoate => Propanoyl-CoA. 2-Methyl-3-oxopropanoate + CoA + NAD+ <=> Propanoyl-CoA + CO2 + NADH + H+ (R00922, EC 1.2.1.27). Catalysed by malonate-semialdehyde dehydrogenase (acetylating) / methylmalonate-semialdehyde dehydrogenase: L1P08_09475, L1P08_10570.
L-Isoleucine <=> (S)-3-Methyl-2-oxopentanoic acid. L-Isoleucine + 2-Oxoglutarate <=> (S)-3-Methyl-2-oxopentanoic acid + L-Glutamate (R02199, EC 2.6.1.42). Catalysed by branched-chain amino acid aminotransferase: L1P08_00130.
L-3-Aminoisobutanoate <=> (S)-Methylmalonate semialdehyde. L-Alanine + (S)-Methylmalonate semialdehyde <=> Pyruvate + L-3-Aminoisobutanoate (R04187, EC 2.6.1.18). Catalysed by beta-alanine--pyruvate transaminase: L1P08_10575.

Name of this pathway: Valine, leucine and isoleucine degradation - Mariluticola halotolerans
KEGG pathway mhar00280
Class: Metabolism > Amino acid metabolism

Modules complete in this genome
Propanoyl-CoA metabolism, propanoyl-CoA => succinyl-CoA (M00741)
